DTTP biosynthesis in Nocardia terpenica

Class: Pyrimidine metabolism. Proteins placed by automatic annotation (unreviewed entries).

Member: thymidylate synthase (EC 2.1.1.45). Genes: thyA (AWN90_39295, A0A164JQC6)
  dUMP + (6R)-5,10-methylene-5,6,7,8-tetrahydrofolate = 7,8-dihydrofolate + dTMP [RHEA:12104]
Member: thymidylate synthase (FAD) (EC 2.1.1.148). Genes: thyX (AWN90_36535, A0A164LAD4)
  dUMP + (6R)-5,10-methylene-5,6,7,8-tetrahydrofolate + NADPH + H(+) = dTMP + (6S)-5,6,7,8-tetrahydrofolate + NADP(+) [RHEA:29043]
